DNA replication in Variovorax paradoxus

Class: Genetic information processing. Proteins placed by automatic annotation (unreviewed entries).

Member: ribonucleoside-diphosphate reductase (EC 1.17.4.1). Genes: nrdB (VPARA_46200, A0A0H2LX16), nrdA (VPARA_46210, A0A0H2M0K7)
  a 2'-deoxyribonucleoside 5'-diphosphate + [thioredoxin]-disulfide + H2O = a ribonucleoside 5'-diphosphate + [thioredoxin]-dithiol [RHEA:23252]
